# Mogibacterium neglectum ATCC 700924

Carbohydrate-active enzymes of this genome, by CAZy family (locus or protein name [GenBank protein]).
Taxonomy ID: 114528
Lineage: cellular organisms; Bacteria; Bacillati; Bacillota; Clostridia; Peptostreptococcales; Anaerovoracaceae; Mogibacterium
Glycoside Hydrolases (GH) in 5 proteins; GlycosylTransferases (GT) in 7 proteins

GH25 (3): QU661_02045 [WLD76644.1]; QU661_00535 [WLD76364.1]; QU661_05455 [WLD77047.1]
GH73 (1): QU661_04515 [WLD75565.1]
GH166 (1): QU661_06265 [WLD75881.1]
GT4 (2): QU661_00510 [WLD76359.1]; QU661_02245 [WLD76682.1]
GT4+GT4 (1): QU661_00460 [WLD76350.1]
GT28 (1): QU661_02900 (MurG) [WLD76810.1]
GT51 (2): QU661_04005 [WLD77006.1]; QU661_03195 [WLD76854.1]
GT119 (1): QU661_02895 (FtsW) [WLD76809.1]